Organism: Geobacter anodireducens. Proteins placed by automatic annotation (unreviewed entries).

Sub-pathway: AMP from ADP
Step 1 of 1: adenylate kinase (EC 2.7.4.3). Genes: adk (SE37_11460, A0A0C1QR19)
  AMP + ATP = 2 ADP [RHEA:12973]

Sub-pathway: AMP from adenine
Step 1 of 1: adenine phosphoribosyltransferase (EC 2.4.2.7). Genes: apt (SE37_07515, A0A0C1TNU6)
  AMP + diphosphate = 5-phospho-alpha-D-ribose 1-diphosphate + adenine [RHEA:16609]

Pathway: AMP biosynthesis via salvage pathway (purine metabolism) in Geobacter anodireducens.
